Organism: Oryza alta
Source: MapMan bin assignment (PLAZA 5.0)

Genes assigned to this bin (2):
- GWHGAZTO029011
- GWHGAZTO078657

MapMan bin: Cell cycle organisation > mitosis and meiosis > sister chromatid separation > cohesin loading > SCC2-SCC4 adherin complex > adherin (SCC4)
Identifier: 13.3.4.2.1.2
Parent bin: Cell cycle organisation > mitosis and meiosis > sister chromatid separation > cohesin loading > SCC2-SCC4 adherin complex
